# Inositol phosphate metabolism - Pangasianodon hypophthalmus (striped catfish)
KEGG pathway phyp00562
Organism: Pangasianodon hypophthalmus (striped catfish) (Eukaryotes > Animals > Fishes > Siluriformes)
Genes are placed on KEGG's reference pathway by orthology. The organism may not use every step.
Class: Metabolism > Carbohydrate metabolism

## Inositol phosphate metabolism, PI=> PIP2 => Ins(1,4,5)P3 => Ins(1,3,4,5)P4 (module M00130, complete in this genome)
(1) 1-Phosphatidyl-D-myo-inositol => 1-Phosphatidyl-1D-myo-inositol 4-phosphate. ATP + 1-Phosphatidyl-D-myo-inositol <=> ADP + 1-Phosphatidyl-1D-myo-inositol 4-phosphate (R03361, EC 2.7.1.67). Catalysed by phosphatidylinositol 4-kinase A: pi4kaa (113544787); phosphatidylinositol 4-kinase type 2: pi4k2b (113525574), pi4k2a (113537407); phosphatidylinositol 4-kinase B: pi4kb (113526565).
(2) 1-Phosphatidyl-1D-myo-inositol 4-phosphate => 1-Phosphatidyl-D-myo-inositol 4,5-bisphosphate. ATP + 1-Phosphatidyl-1D-myo-inositol 4-phosphate <=> ADP + 1-Phosphatidyl-D-myo-inositol 4,5-bisphosphate (R03469, EC 2.7.1.68). Catalysed by 1-phosphatidylinositol-4-phosphate 5-kinase: pip5k1ba (113525342), pip5k1cb (113533565), pip5k1ab (113533965), pip5k1bb (113534984), pip5k1ca (113536063), pip5k1aa (113543896); phosphatidylinositol-4-phosphate 5-kinase-like protein 1: pip5kl1 (113531076).
(3) 1-Phosphatidyl-D-myo-inositol 4,5-bisphosphate => D-myo-Inositol 1,4,5-trisphosphate. 1-Phosphatidyl-D-myo-inositol 4,5-bisphosphate + H2O <=> D-myo-Inositol 1,4,5-trisphosphate + 1,2-Diacyl-sn-glycerol (R03435, EC 3.1.4.11). Catalysed by phosphatidylinositol phospholipase C, gamma-1: plcg1 (113545570); phosphatidylinositol phospholipase C, delta: plcd4a (113524284), plcd4b (113525803), plcd3b (113527763), plcd3a (113528422), plcd1a (113541158), plcd1b (113543147); phosphatidylinositol phospholipase C, beta: plcb2 (113538598), 113538670, plcb4a (113538843), plcb3 (113540074), plcb4 (113545235), plcb1l (113545247); phosphatidylinositol phospholipase C, gamma-2: plcg2 (113534527); phosphatidylinositol phospholipase C, epsilon: plce1 (113527060); phosphatidylinositol phospholipase C, eta: plch2a (113533333), plch1 (113534640), plch2b (113539475).
(4) D-myo-Inositol 1,4,5-trisphosphate => 1D-myo-Inositol 1,3,4,5-tetrakisphosphate. ATP + D-myo-Inositol 1,4,5-trisphosphate <=> ADP + 1D-myo-Inositol 1,3,4,5-tetrakisphosphate (R03433, EC 2.7.1.127). Catalysed by 1D-myo-inositol-triphosphate 3-kinase: itpkb (113528895), itpkcb (113534579), itpka (113538774), itpkca (113543400).

## Inositol phosphate metabolism, Ins(1,3,4,5)P4 => Ins(1,3,4)P3 => myo-inositol (module M00131, complete in this genome)
(1) 1D-myo-Inositol 1,3,4,5-tetrakisphosphate => 1D-myo-Inositol 1,3,4-trisphosphate. 1D-myo-Inositol 1,3,4,5-tetrakisphosphate + H2O <=> 1D-myo-Inositol 1,3,4-trisphosphate + Orthophosphate (R03430, EC 3.1.3.56). Catalysed by inositol polyphosphate 5-phosphatase INPP5A: inpp5l (113533278), inpp5a (113540195); inositol polyphosphate 5-phosphatase INPP5J/K: inpp5ka (113539253), inpp5jb (113542394), inpp5kb (113543476), inpp5ja (113543966).
(2) 1D-myo-Inositol 1,3,4-trisphosphate => D-myo-Inositol 3,4-bisphosphate. 1D-myo-Inositol 1,3,4-trisphosphate + H2O <=> D-myo-Inositol 3,4-bisphosphate + Orthophosphate (R03427, EC 3.1.3.57). Catalysed by inositol polyphosphate 1-phosphatase: inpp1 (113537788).
(3) D-myo-Inositol 3,4-bisphosphate => 1D-myo-Inositol 3-phosphate. D-myo-Inositol 3,4-bisphosphate + H2O <=> 1D-myo-Inositol 3-phosphate + Orthophosphate (R04372, EC 3.1.3.66). Catalysed by inositol polyphosphate-4-phosphatase: inpp4aa (113524909), inpp4ab (113538268), inpp4b (113546078).
(4) 1D-myo-Inositol 3-phosphate => myo-Inositol. 1D-myo-Inositol 3-phosphate + H2O <=> myo-Inositol + Orthophosphate (R01187, EC 3.1.3.25). Catalysed by myo-inositol-1(or 4)-monophosphatase: impa2 (113526706), impa1 (113543143).

## Inositol phosphate metabolism, Ins(1,3,4)P3 => phytate (module M00132, complete in this genome)
(1) 1D-myo-Inositol 1,3,4-trisphosphate => 1D-myo-Inositol 1,3,4,6-tetrakisphosphate. ATP + 1D-myo-Inositol 1,3,4-trisphosphate <=> ADP + 1D-myo-Inositol 1,3,4,6-tetrakisphosphate (R03429, EC 2.7.1.159). Catalysed by inositol-1,3,4-trisphosphate 5/6-kinase / inositol-tetrakisphosphate 1-kinase: itpk1b (113538713), 113544625, itpk1a (113547677).
(2) 1D-myo-Inositol 1,3,4,6-tetrakisphosphate => 1D-myo-Inositol 1,3,4,5,6-pentakisphosphate. ATP + 1D-myo-Inositol 1,3,4,6-tetrakisphosphate <=> ADP + 1D-myo-Inositol 1,3,4,5,6-pentakisphosphate (R03478, EC 2.7.1.140). Catalysed by inositol-polyphosphate multikinase: ipmkb (113527504), ipmka (113541013).
(3) 1D-myo-Inositol 1,3,4,5,6-pentakisphosphate => Phytic acid. Phytic acid + ADP <=> 1D-myo-Inositol 1,3,4,5,6-pentakisphosphate + ATP (R05202, EC 2.7.1.158). Catalysed by inositol-pentakisphosphate 2-kinase: ippk (113538075).

## Further reactions
* 1-Phosphatidyl-D-myo-inositol => Inositol 1-phosphate. 1-Phosphatidyl-D-myo-inositol + H2O <=> Inositol 1-phosphate + 1,2-Diacyl-sn-glycerol (R03332, EC 3.1.4.11, 4.6.1.13). Catalysed by phosphatidylinositol phospholipase C, gamma-1: plcg1; 1-phosphatidylinositol phosphodiesterase: si:dkey-152b24.7 (113532802); phosphatidylinositol phospholipase C, delta: plcd4a, plcd4b, plcd3b, plcd3a, plcd1a, plcd1b; phosphatidylinositol phospholipase C, beta: plcb2, 113538670, plcb4a, plcb3, plcb4, plcb1l; phosphatidylinositol phospholipase C, gamma-2: plcg2; phosphatidylinositol phospholipase C, epsilon: plce1; phosphatidylinositol phospholipase C, eta: plch2a, plch1, plch2b.
* Inositol 1-phosphate => myo-Inositol. Inositol 1-phosphate + H2O <=> myo-Inositol + Orthophosphate (R01185, EC 3.1.3.25). Catalysed by myo-inositol-1(or 4)-monophosphatase: impa2, impa1.
* 3-Oxopropanoate => Acetyl-CoA. 3-Oxopropanoate + CoA + NAD+ <=> Acetyl-CoA + CO2 + NADH + H+ (R00705, EC 1.2.1.18, 1.2.1.27). Catalysed by malonate-semialdehyde dehydrogenase (acetylating) / methylmalonate-semialdehyde dehydrogenase: aldh6a1 (113538693).
* 3-Oxopropanoate => Acetyl-CoA. 3-Oxopropanoate + CoA + NADP+ <=> Acetyl-CoA + CO2 + NADPH + H+ (R00706, EC 1.2.1.18). Catalysed by malonate-semialdehyde dehydrogenase (acetylating) / methylmalonate-semialdehyde dehydrogenase: aldh6a1.
* Glycerone phosphate => D-Glyceraldehyde 3-phosphate. D-Glyceraldehyde 3-phosphate <=> Glycerone phosphate (R01015, EC 5.3.1.1). Catalysed by triosephosphate isomerase (TIM): tpi1b (113542491).
* myo-Inositol => D-Glucuronate. myo-Inositol + Oxygen <=> D-Glucuronate + H2O (R01184, EC 1.13.99.1). Catalysed by inositol oxygenase: miox (113527004).
* myo-Inositol => 1-Phosphatidyl-D-myo-inositol. CDP-diacylglycerol + myo-Inositol <=> CMP + 1-Phosphatidyl-D-myo-inositol (R01802, EC 2.7.8.11). Catalysed by CDP-diacylglycerol--inositol 3-phosphatidyltransferase: cdipt (113528539).
* 1-Phosphatidyl-D-myo-inositol => 1-Phosphatidyl-1D-myo-inositol 3-phosphate. ATP + 1-Phosphatidyl-D-myo-inositol <=> ADP + 1-Phosphatidyl-1D-myo-inositol 3-phosphate (R03362, EC 2.7.1.137, 2.7.1.154). Catalysed by phosphatidylinositol 3-kinase: pik3c3 (113540313); phosphatidylinositol-4-phosphate 3-kinase: pik3c2a (113526545), pik3c2b (113539558).
* 1-Phosphatidyl-1D-myo-inositol 3-phosphate => 1-Phosphatidyl-D-myo-inositol. 1-Phosphatidyl-1D-myo-inositol 3-phosphate + H2O <=> 1-Phosphatidyl-D-myo-inositol + Orthophosphate (R03363, EC 3.1.3.64, 3.1.3.67). Catalysed by myotubularin: mtm1 (113539918); phosphatidylinositol-3,4,5-trisphosphate 3-phosphatase and dual-specificity protein phosphatase PTEN: ptenb (113527326), ptena (113547721).
* Phosphatidylinositol-3,4,5-trisphosphate => 1-Phosphatidyl-D-myo-inositol 4,5-bisphosphate. Phosphatidylinositol-3,4,5-trisphosphate + H2O <=> 1-Phosphatidyl-D-myo-inositol 4,5-bisphosphate + Orthophosphate (R04513, EC 3.1.3.67). Catalysed by phosphatidylinositol-3,4,5-trisphosphate 3-phosphatase and dual-specificity protein phosphatase PTEN: ptenb, ptena.
* 1-Phosphatidyl-D-myo-inositol 4,5-bisphosphate => 1-Phosphatidyl-1D-myo-inositol 4-phosphate. 1-Phosphatidyl-D-myo-inositol 4,5-bisphosphate + H2O <=> 1-Phosphatidyl-1D-myo-inositol 4-phosphate + Orthophosphate (R04404, EC 3.1.3.36). Catalysed by inositol polyphosphate 5-phosphatase INPP5B/F: ocrl (113528954), inpp5b (113533888); inositol polyphosphate 5-phosphatase INPP5E: inpp5e (113537180); synaptojanin: synj1 (113543430).
* 1-Phosphatidyl-1D-myo-inositol 4-phosphate => 1-Phosphatidyl-1D-myo-inositol 3,4-bisphosphate. ATP + 1-Phosphatidyl-1D-myo-inositol 4-phosphate <=> ADP + 1-Phosphatidyl-1D-myo-inositol 3,4-bisphosphate (R05795, EC 2.7.1.154). Catalysed by phosphatidylinositol-4-phosphate 3-kinase: pik3c2a, pik3c2b.
* 1-Phosphatidyl-1D-myo-inositol 3,4-bisphosphate => 1-Phosphatidyl-1D-myo-inositol 3-phosphate. 1-Phosphatidyl-1D-myo-inositol 3,4-bisphosphate + H2O <=> 1-Phosphatidyl-1D-myo-inositol 3-phosphate + Orthophosphate (R07299, EC 3.1.3.66). Catalysed by inositol polyphosphate-4-phosphatase: inpp4aa, inpp4ab, inpp4b.
* 1-Phosphatidyl-1D-myo-inositol 3-phosphate => 1-Phosphatidyl-1D-myo-inositol 3,5-bisphosphate. ATP + 1-Phosphatidyl-1D-myo-inositol 3-phosphate <=> ADP + 1-Phosphatidyl-1D-myo-inositol 3,5-bisphosphate (R05802, EC 2.7.1.150). Catalysed by 1-phosphatidylinositol-3-phosphate 5-kinase: pikfyve (113547525).
* 1-Phosphatidyl-1D-myo-inositol 3,5-bisphosphate => 1-Phosphatidyl-1D-myo-inositol 5-phosphate. 1-Phosphatidyl-1D-myo-inositol 3,5-bisphosphate + H2O <=> 1-Phosphatidyl-1D-myo-inositol 5-phosphate + Orthophosphate (R10928, EC 3.1.3.95). Catalysed by myotubularin: mtm1; myotubularin-related protein 1/2: 113525703, mtmr1a (113539914), mtmr1b (113543216); myotubularin-related protein 3/4: mtmr3 (113524475), mtmr4 (113531011), 113531276; myotubularin-related protein 6/7/8: mtmr8 (113524246), mtmr7a (113528747), mtmr6 (113541091), mtmr7b (113547362); myotubularin-related protein 14: mtmr14 (113528267).
* 1-Phosphatidyl-1D-myo-inositol 5-phosphate => 1-Phosphatidyl-D-myo-inositol 4,5-bisphosphate. ATP + 1-Phosphatidyl-1D-myo-inositol 5-phosphate <=> ADP + 1-Phosphatidyl-D-myo-inositol 4,5-bisphosphate (R05803, EC 2.7.1.149). Catalysed by 1-phosphatidylinositol-5-phosphate 4-kinase: pip4k2ca (113530821), pip4k2cb (113538033), pip4k2aa (113541311), pip4k2ab (113543181).
* 1-Phosphatidyl-D-myo-inositol 4,5-bisphosphate => Phosphatidylinositol-3,4,5-trisphosphate. ATP + 1-Phosphatidyl-D-myo-inositol 4,5-bisphosphate <=> ADP + Phosphatidylinositol-3,4,5-trisphosphate (R04545, EC 2.7.1.153). Catalysed by phosphatidylinositol-4,5-bisphosphate 3-kinase catalytic subunit alpha/beta/delta: zgc:158659 (113525314), pik3cd (113530516), pik3ca (113533072), pik3cb (113543185); phosphatidylinositol-4,5-bisphosphate 3-kinase catalytic subunit gamma: si:rp71-17i16.5 (113530762), pik3cg (113531896).
* Phosphatidylinositol-3,4,5-trisphosphate => 1-Phosphatidyl-1D-myo-inositol 3,4-bisphosphate. Phosphatidylinositol-3,4,5-trisphosphate + H2O <=> 1-Phosphatidyl-1D-myo-inositol 3,4-bisphosphate + Orthophosphate (R09827, EC 3.1.3.36, 3.1.3.86). Catalysed by inositol polyphosphate 5-phosphatase INPP5B/F: ocrl, inpp5b; phosphatidylinositol-3,4,5-trisphosphate 5-phosphatase 1: inpp5d (113529181); phosphatidylinositol-3,4,5-trisphosphate 5-phosphatase 2: inppl1b (113529332), inppl1a (113544603); inositol polyphosphate 5-phosphatase INPP5E: inpp5e; synaptojanin: synj1.
* 1-Phosphatidyl-1D-myo-inositol 3,5-bisphosphate => 1-Phosphatidyl-1D-myo-inositol 3-phosphate. 1-Phosphatidyl-1D-myo-inositol 3,5-bisphosphate + H2O <=> 1-Phosphatidyl-1D-myo-inositol 3-phosphate + Orthophosphate (R12124, EC 3.1.3.-). Catalysed by phosphatidylinositol 3,5-bisphosphate 5-phosphatase: fig4a (113528695).
* 1-Phosphatidyl-1D-myo-inositol 4-phosphate => 1-Phosphatidyl-D-myo-inositol. 1-Phosphatidyl-1D-myo-inositol 4-phosphate + H2O <=> 1-Phosphatidyl-D-myo-inositol + Orthophosphate (R11680, EC 3.1.3.-). Catalysed by phosphatidylinositol 4-phosphatase: inpp5f (113541150).
* D-myo-Inositol 1,4,5-trisphosphate => 1D-myo-Inositol 1,4-bisphosphate. D-myo-Inositol 1,4,5-trisphosphate + H2O <=> 1D-myo-Inositol 1,4-bisphosphate + Orthophosphate (R03394, EC 3.1.3.56). Catalysed by inositol polyphosphate 5-phosphatase INPP5A: inpp5l, inpp5a; inositol polyphosphate 5-phosphatase INPP5J/K: inpp5ka, inpp5jb, inpp5kb, inpp5ja.
* 1D-myo-Inositol 1,4-bisphosphate => myo-Inositol 4-phosphate. 1D-myo-Inositol 1,4-bisphosphate + H2O <=> myo-Inositol 4-phosphate + Orthophosphate (R03393, EC 3.1.3.57). Catalysed by inositol polyphosphate 1-phosphatase: inpp1.
* myo-Inositol 4-phosphate => myo-Inositol. myo-Inositol 4-phosphate + H2O <=> myo-Inositol + Orthophosphate (R01186, EC 3.1.3.25). Catalysed by myo-inositol-1(or 4)-monophosphatase: impa2, impa1.
* D-myo-Inositol 1,4,5-trisphosphate => 1D-myo-Inositol 1,4,5,6-tetrakisphosphate. ATP + D-myo-Inositol 1,4,5-trisphosphate <=> ADP + 1D-myo-Inositol 1,4,5,6-tetrakisphosphate (R05800, EC 2.7.1.151). Catalysed by inositol-polyphosphate multikinase: ipmkb, ipmka.
* 1D-myo-Inositol 1,4,5,6-tetrakisphosphate => 1D-myo-Inositol 1,3,4,5,6-pentakisphosphate. ATP + 1D-myo-Inositol 1,4,5,6-tetrakisphosphate <=> ADP + 1D-myo-Inositol 1,3,4,5,6-pentakisphosphate (R05801, EC 2.7.1.151). Catalysed by inositol-polyphosphate multikinase: ipmkb, ipmka.
* 1D-myo-Inositol 1,3,4,5-tetrakisphosphate => D-myo-Inositol 1,4,5-trisphosphate. 1D-myo-Inositol 1,3,4,5-tetrakisphosphate + H2O <=> D-myo-Inositol 1,4,5-trisphosphate + Orthophosphate (R03434, EC 3.1.3.62). Catalysed by multiple inositol-polyphosphate phosphatase / 2,3-bisphosphoglycerate 3-phosphatase: minpp1b (113527108), 113547731.
* 1D-myo-Inositol 1,3,4-trisphosphate => 1D-myo-Inositol 1,3,4,5-tetrakisphosphate. ATP + 1D-myo-Inositol 1,3,4-trisphosphate <=> ADP + 1D-myo-Inositol 1,3,4,5-tetrakisphosphate (R03428, EC 2.7.1.159). Catalysed by inositol-1,3,4-trisphosphate 5/6-kinase / inositol-tetrakisphosphate 1-kinase: itpk1b, 113544625, itpk1a.
* Phytic acid => 1-Diphosinositol pentakisphosphate. ATP + Phytic acid <=> ADP + 1-Diphosinositol pentakisphosphate (R05799, EC 2.7.4.24). Catalysed by inositol-hexakisphosphate/diphosphoinositol-pentakisphosphate 1-kinase: ppip5k1b (113528705), ppip5k1a (113540887), ppip5k2 (113543465).
* 1-Diphosinositol pentakisphosphate => 1D-myo-Inositol 1,5-bis(diphosphate) 2,3,4,6-tetrakisphosphate. ATP + 1-Diphosinositol pentakisphosphate <=> ADP + 1D-myo-Inositol 1,5-bis(diphosphate) 2,3,4,6-tetrakisphosphate (R10548, EC 2.7.4.21). Catalysed by inositol-hexakisphosphate 5-kinase: ip6k2a (113530908), ip6k1 (113537952), ip6k2b (113545961).
* Phytic acid => 5-PP-InsP5. ATP + Phytic acid <=> ADP + 5-PP-InsP5 (R09087, EC 2.7.4.21). Catalysed by inositol-hexakisphosphate 5-kinase: ip6k2a, ip6k1, ip6k2b.
* 5-PP-InsP5 => 1D-myo-Inositol 1,5-bis(diphosphate) 2,3,4,6-tetrakisphosphate. ATP + 5-PP-InsP5 <=> ADP + 1D-myo-Inositol 1,5-bis(diphosphate) 2,3,4,6-tetrakisphosphate (R08964, EC 2.7.4.24). Catalysed by inositol-hexakisphosphate/diphosphoinositol-pentakisphosphate 1-kinase: ppip5k1b, ppip5k1a, ppip5k2.
* D-myo-Inositol 1,3-bisphosphate => Inositol 1-phosphate. D-myo-Inositol 1,3-bisphosphate + H2O <=> Inositol 1-phosphate + Orthophosphate (R03330, EC 3.1.3.64). Catalysed by myotubularin: mtm1.
* 1D-myo-Inositol 3,4,5,6-tetrakisphosphate <=> 1D-myo-Inositol 1,3,4,5,6-pentakisphosphate. ATP + 1D-myo-Inositol 3,4,5,6-tetrakisphosphate <=> ADP + 1D-myo-Inositol 1,3,4,5,6-pentakisphosphate (R03479, EC 2.7.1.134). Catalysed by inositol-1,3,4-trisphosphate 5/6-kinase / inositol-tetrakisphosphate 1-kinase: itpk1b, 113544625, itpk1a.
* D-Glucose 6-phosphate <=> 1D-myo-Inositol 3-phosphate (R07324, EC 5.5.1.4). Catalysed by myo-inositol-1-phosphate synthase: isyna1 (113533560).

## Modules complete in this genome
* Inositol phosphate metabolism, PI=> PIP2 => Ins(1,4,5)P3 => Ins(1,3,4,5)P4 (M00130)
* Inositol phosphate metabolism, Ins(1,3,4,5)P4 => Ins(1,3,4)P3 => myo-inositol (M00131)
* Inositol phosphate metabolism, Ins(1,3,4)P3 => phytate (M00132)
